Fatty acid beta-oxidation in Siminovitchia acidinfaciens

Class: Lipid metabolism. Proteins placed by automatic annotation (unreviewed entries).

Member: 3-hydroxyacyl-CoA dehydrogenase (EC 1.1.1.35). Genes: D4T97_003880 (A0A429Y885)
  a (3S)-3-hydroxyacyl-CoA + NAD(+) = a 3-oxoacyl-CoA + NADH + H(+) [RHEA:22432]
